β-alanine biosynthesis III

Organism: Listeria monocytogenes 10403S
Source: 10403s_RastCyc 1.0.2.1
This pathway was predicted computationally in this organism.

Identifier: PWY-5155
Pathway class: β Alanine Biosynthesis
Part of: pantothenate and coenzyme A biosynthesis I
Linked pathways: L-aspartate -> aspartate biosynthesis; β-alanine -> phosphopantothenate biosynthesis I
Evidence: computational

Reaction steps:
1. H+ + L-aspartate => β-alanine + CO2 (EC 4.1.1.11; ASPDECARBOX-RXN)
   enzyme: Aspartate 1-decarboxylase (EC 4.1.1.11), encoded by LMRG_01047

Genes (1): LMRG_01047
